NAD(+) biosynthesis in Pedobacter psychrodurus

Class: Cofactor biosynthesis. Proteins placed by automatic annotation (unreviewed entries).

Sub-pathway: iminoaspartate from L-aspartate (oxidase route)
Step 1 of 1: L-aspartate oxidase (EC 1.4.3.16). Genes: EZ456_01560 (A0A4R0Q924)
  L-aspartate + O2 = iminosuccinate + H2O2 [RHEA:25876]

Sub-pathway: quinolinate from L-kynurenine
Step 2 of 3: kynureninase (EC 3.7.1.3). Genes: kynU (EZ456_16675, A0A4R0PXU9)
  3-hydroxy-L-kynurenine + H2O = 3-hydroxyanthranilate + L-alanine + H(+) [RHEA:25143]
  L-kynurenine + H2O = anthranilate + L-alanine + H(+) [RHEA:16813]

Sub-pathway: quinolinate from iminoaspartate
Step 1 of 1: quinolinate synthase (EC 2.5.1.72). Genes: nadA (EZ456_01555, A0A4R0QBP0)
  iminosuccinate + dihydroxyacetone phosphate = quinolinate + phosphate + 2 H2O + H(+) [RHEA:25888]

Sub-pathway: nicotinate D-ribonucleotide from quinolinate
Step 1 of 1: nicotinate-nucleotide diphosphorylase (carboxylating) (EC 2.4.2.19). Genes: nadC (EZ456_23585, A0A4R0PG40)
  nicotinate beta-D-ribonucleotide + CO2 + diphosphate = quinolinate + 5-phospho-alpha-D-ribose 1-diphosphate + 2 H(+) [RHEA:12733]

Sub-pathway: deamido-NAD(+) from nicotinate D-ribonucleotide
Step 1 of 1: nicotinate-nucleotide adenylyltransferase (EC 2.7.7.18). Genes: nadD (EZ456_09760, A0A4R0Q7J5)
  nicotinate beta-D-ribonucleotide + ATP + H(+) = deamido-NAD(+) + diphosphate [RHEA:22860]

Sub-pathway: NAD(+) from deamido-NAD(+) (L-Gln route)
Step 1 of 1: NAD(+) synthase (glutamine-hydrolyzing) (EC 6.3.5.1). Genes: nadE (EZ456_21710, A0A4V2MPC3)
  deamido-NAD(+) + L-glutamine + ATP + H2O = L-glutamate + AMP + diphosphate + NAD(+) + H(+) [RHEA:24384]
